# Glyoxylate and dicarboxylate metabolism - Pseudarthrobacter phenanthrenivorans
KEGG pathway apn00630
Organism: Pseudarthrobacter phenanthrenivorans (Prokaryotes > Bacteria > Actinomycetota > Pseudarthrobacter)
The steps and any description are KEGG's general ones. This genome's genes are matched to them by orthology.
Class: Metabolism > Carbohydrate metabolism

Glyoxylate cycle (module M00012, partly present)
1) Acetyl-CoA + Oxaloacetate <=> Citrate. Citrate + CoA <=> Acetyl-CoA + H2O + Oxaloacetate (R00351, EC 2.3.3.1, 2.3.3.5). Catalysed by citrate synthase: Asphe3_26730; 2-methylcitrate synthase: Asphe3_15040.
2) Citrate <=> cis-Aconitate. Citrate <=> cis-Aconitate + H2O (R01325, EC 4.2.1.3). Catalysed by aconitate hydratase: Asphe3_16180.
3) cis-Aconitate <=> Isocitrate. Isocitrate <=> cis-Aconitate + H2O (R01900, EC 4.2.1.3). Catalysed by aconitate hydratase: Asphe3_16180.
4) Isocitrate => Glyoxylate. Isocitrate <=> Succinate + Glyoxylate (R00479, EC 4.1.3.1). Catalysed by isocitrate/methylisocitrate lyase: Asphe3_06080.
5) Acetyl-CoA + Glyoxylate <=> (S)-Malate. (S)-Malate + CoA <=> Acetyl-CoA + H2O + Glyoxylate (R00472, EC 2.3.3.9). Catalysed by malate synthase: Asphe3_06070, Asphe3_30800, Asphe3_33490.
6) (S)-Malate <=> Oxaloacetate. Reaction R00342. No gene is listed for this step.

Further reactions
Acetyl-CoA => Acetoacetyl-CoA. 2 Acetyl-CoA <=> CoA + Acetoacetyl-CoA (R00238, EC 2.3.1.9). Catalysed by acetyl-CoA C-acetyltransferase: Asphe3_05390, Asphe3_18290, Asphe3_18660, Asphe3_28310.
Propanoyl-CoA => (S)-Methylmalonyl-CoA. ATP + Propanoyl-CoA + HCO3- <=> ADP + Orthophosphate + (S)-Methylmalonyl-CoA (R01859, EC 6.4.1.3). Catalysed by propionyl-CoA carboxylase beta subunit: Asphe3_12900; acetyl-CoA/propionyl-CoA/long-chain acyl-CoA carboxylase, biotin carboxylase, biotin carboxyl carrier protein: Asphe3_06680, Asphe3_12820; acyl-CoA carboxylase epsilon subunit: Asphe3_12890.
2-Phosphoglycolate => Glycolate. 2-Phosphoglycolate + H2O <=> Glycolate + Orthophosphate (R01334, EC 3.1.3.18). Catalysed by phosphoglycolate phosphatase: Asphe3_17990.
Glycolate + Oxygen <=> Glyoxylate + Hydrogen peroxide (R00475, EC 1.1.3.15). Catalysed by glycolate dehydrogenase FAD-linked subunit: Asphe3_07820, Asphe3_30780.
Hydrogen peroxide => Oxygen. 2 Hydrogen peroxide <=> Oxygen + 2 H2O (R00009, EC 1.11.1.6). Catalysed by catalase: Asphe3_11330, Asphe3_29090.
Glyoxylate + L-Glutamate => 2-Oxoglutarate + Glycine. Glycine + 2-Oxoglutarate <=> Glyoxylate + L-Glutamate (R00372, EC 2.6.1.-). Catalysed by 2-aminoadipate transaminase: Asphe3_38450.
Glyoxylate => Glycine. L-Alanine + Glyoxylate <=> Pyruvate + Glycine (R00369, EC 2.6.1.-). Catalysed by 2-aminoadipate transaminase: Asphe3_38450.
Glycine => L-Serine. 5,10-Methylenetetrahydrofolate + Glycine + H2O <=> Tetrahydrofolate + L-Serine (R00945, EC 2.1.2.1). Catalysed by glycine hydroxymethyltransferase: Asphe3_02160, Asphe3_11490, Asphe3_34220.
Glycine => Ammonia. Glycine + Tetrahydrofolate + NAD+ <=> 5,10-Methylenetetrahydrofolate + Ammonia + CO2 + NADH + H+ (R01221, EC 1.4.1.27). Catalysed by glycine cleavage system P protein (glycine dehydrogenase): Asphe3_08000, Asphe3_34250; dihydrolipoyl dehydrogenase: Asphe3_15880; glycine cleavage system T protein (aminomethyltransferase): Asphe3_08010, Asphe3_34240; glycine cleavage system H protein: Asphe3_15220, Asphe3_34230.
Glyoxylate => 2-Hydroxy-3-oxopropanoate. 2 Glyoxylate <=> 2-Hydroxy-3-oxopropanoate + CO2 (R00013, EC 4.1.1.47). Catalysed by tartronate-semialdehyde synthase: Asphe3_35760.
2-Oxoglutarate + Glyoxylate => 2-Hydroxy-3-oxoadipate. 2-Hydroxy-3-oxoadipate + CO2 <=> 2-Oxoglutarate + Glyoxylate (R00474, EC 2.2.1.5). Catalysed by multifunctional 2-oxoglutarate metabolism enzyme: Asphe3_25090.
Glycolate => Glyoxylate. Glycolate + Acceptor <=> Glyoxylate + Reduced acceptor (R00476, EC 1.1.99.14). Catalysed by glycolate dehydrogenase FAD-linked subunit: Asphe3_07820, Asphe3_30780.
L-Glutamate => L-Glutamine. ATP + L-Glutamate + Ammonia <=> ADP + Orthophosphate + L-Glutamine (R00253, EC 6.3.1.2). Catalysed by glutamine synthetase: Asphe3_15720, Asphe3_15760.
Hydroxypyruvate <=> 2-Hydroxy-3-oxopropanoate (R01394, EC 5.3.1.22). Catalysed by hydroxypyruvate isomerase: Asphe3_01680, Asphe3_08720, Asphe3_35740.
D-Glycerate <=> 2-Hydroxy-3-oxopropanoate. D-Glycerate + NAD+ <=> 2-Hydroxy-3-oxopropanoate + NADH + H+ (R01745, EC 1.1.1.60). Catalysed by 2-hydroxy-3-oxopropionate reductase: Asphe3_35750.
D-Glycerate <=> 2-Hydroxy-3-oxopropanoate. D-Glycerate + NADP+ <=> 2-Hydroxy-3-oxopropanoate + NADPH + H+ (R01747, EC 1.1.1.60). Catalysed by 2-hydroxy-3-oxopropionate reductase: Asphe3_35750.
D-Glycerate => 2-Phospho-D-glycerate. D-Glycerate + ATP <=> 2-Phospho-D-glycerate + ADP (R08572, EC 2.7.1.165). Catalysed by glycerate 2-kinase: Asphe3_01110, Asphe3_02520, Asphe3_35770.
Acetate => Acetyl-CoA. ATP + Acetate + CoA <=> AMP + Diphosphate + Acetyl-CoA (R00235, EC 6.2.1.1). Catalysed by acetyl-CoA synthetase: Asphe3_00720, Asphe3_32980.
N-Formylderivatives => Formate. 10-Formyltetrahydrofolate + H2O <=> Formate + Tetrahydrofolate (R00944, EC 3.5.1.10). Catalysed by formyltetrahydrofolate deformylase: Asphe3_02100, Asphe3_02280, Asphe3_11480.

Compounds on the reference map, across all species
Oxygen; CO2; Ammonia; Pyruvate; Acetyl-CoA; L-Glutamate; 2-Oxoglutarate; Hydrogen peroxide; Acetate; Oxaloacetate; Glycine; Succinate; Glyoxylate; Formate; L-Glutamine; L-Serine; Succinyl-CoA; Propanoyl-CoA; Glycerone phosphate; Butanoyl-CoA; (S)-Malate; Citrate; Glycolate; Hydroxypyruvate; 3-Phospho-D-glycerate; Oxalate; D-Glycerate; Glycolaldehyde; Isocitrate; Oxalyl-CoA; Acetoacetyl-CoA; cis-Aconitate; meso-Tartaric acid; 2-Phospho-D-glycerate; (S)-Methylmalonyl-CoA; Formyl-CoA; Crotonoyl-CoA; Pentanoyl-CoA; (R,R)-Tartaric acid; Dihydroxyfumarate; 2-Phosphoglycolate; 4-Hydroxy-2-oxoglutarate; 2-Hydroxy-3-oxopropanoate; D-Ribulose 1,5-bisphosphate; (R)-Methylmalonyl-CoA; Ethylene glycol; Mesaconate; 3-Ethylmalate; 3-Oxalomalate; 3-Propylmalate; Formyl phosphate; 2-Hydroxy-3-oxoadipate; 2-Hydroxy-3-oxosuccinate; trans-2,3-Epoxysuccinate; (R)-3-Hydroxybutanoyl-CoA; L-threo-3-Methylaspartate; L-Malyl-CoA; L-erythro-3-Methylmalyl-CoA; 2-Methylfumaryl-CoA; N-Formylderivatives; (2S)-Ethylmalonyl-CoA; (2S)-Methylsuccinyl-CoA; (2R)-Ethylmalonyl-CoA; D-Ribulose 1-phosphate

Modules complete in this genome
Glycine cleavage system (M00621)

Related pathways
Glycolysis / Gluconeogenesis; Citrate cycle (TCA cycle); Pentose phosphate pathway; Ascorbate and aldarate metabolism; Fatty acid degradation; Purine metabolism; Alanine, aspartate and glutamate metabolism; Glycine, serine and threonine metabolism; Pyruvate metabolism; Vitamin B6 metabolism; Nitrogen metabolism
